Biotin biosynthesis in Limnobacter SAORIC-580

Genome GCF_013004065.1 (Betaproteobacteria); 7 of 8 orthologous groups present.

- UbiE, Ubiquinone/menaquinone biosynthesis C-methylase UbiE/MenG (COG2226): HKT17_RS01120 (WP_105027949.1, 213 aa), HKT17_RS02655 (WP_171097624.1, 266 aa), HKT17_RS03510 (WP_171097884.1, 246 aa), HKT17_RS03710 (WP_171097925.1, 348 aa), HKT17_RS05550 (WP_171098473.1, 272 aa), HKT17_RS06565 (WP_240605700.1, 238 aa), HKT17_RS10615 (WP_171101482.1, 189 aa), HKT17_RS14415 (WP_171101008.1, 303 aa)
- CypX, Cytochrome P450 (COG2124; EC 1.14.14.46): HKT17_RS08600 (WP_105029889.1, 471 aa)
- BioF, 7-keto-8-aminopelargonate synthetase (COG0156; EC 2.3.1.47): HKT17_RS02665 (WP_171097628.1, 396 aa)
- BioA, Adenosylmethionine-8-amino-7-oxononanoate aminotransferase (COG0161; EC 2.6.1.62): HKT17_RS02645 (WP_171097620.1, 448 aa)
- BioD, Dethiobiotin synthetase (COG0132; EC 6.3.3.3): HKT17_RS02650 (WP_171097622.1, 205 aa)
- BioB, Biotin synthase (COG0502; EC 2.8.1.6): HKT17_RS02640 (WP_171097618.1, 331 aa)
- BirA2, Biotin-protein ligase (COG0340; EC 6.3.4.15): HKT17_RS01595 (WP_171097377.1, 264 aa)
Not found in this genome: BioW (COG1424)
